Thiamine diphosphate biosynthesis in Janthinobacterium svalbardense

Class: Cofactor biosynthesis. Proteins placed by automatic annotation (unreviewed entries).

Sub-pathway: thiamine phosphate from 4-amino-2-methyl-5-diphosphomethylpyrimidine and 4-methyl-5-(2-phosphoethyl)-thiazole
Step 1 of 1: thiamine phosphate synthase (EC 2.5.1.3). Genes: thiE (CNX70_05160, A0A290WSK3)
  4-methyl-5-(2-phosphooxyethyl)-thiazole + 4-amino-2-methyl-5-(diphosphooxymethyl)pyrimidine + H(+) = thiamine phosphate + diphosphate [RHEA:22328]
  2-[(2R,5Z)-2-carboxy-4-methylthiazol-5(2H)-ylidene]ethyl phosphate + 4-amino-2-methyl-5-(diphosphooxymethyl)pyrimidine + 2 H(+) = thiamine phosphate + CO2 + diphosphate [RHEA:47844]
  2-(2-carboxy-4-methylthiazol-5-yl)ethyl phosphate + 4-amino-2-methyl-5-(diphosphooxymethyl)pyrimidine + 2 H(+) = thiamine phosphate + CO2 + diphosphate [RHEA:47848]

Sub-pathway: thiamine diphosphate from thiamine phosphate
Step 1 of 1: thiamine-phosphate kinase (EC 2.7.4.16). Genes: thiL (CNX70_26355, A0A290X2B8)
  thiamine phosphate + ATP = thiamine diphosphate + ADP [RHEA:15913]

Not placed at a step:
Member: phosphomethylpyrimidine synthase (EC 4.1.99.17). Genes: thiC (CNX70_05140, A0A290WSN6)
  5-amino-1-(5-phospho-beta-D-ribosyl)imidazole + S-adenosyl-L-methionine = 4-amino-2-methyl-5-(phosphooxymethyl)pyrimidine + CO + 5'-deoxyadenosine + formate + L-methionine + 3 H(+) [RHEA:24840]
Member: thiazole synthase (EC 2.8.1.10). Genes: thiG (CNX70_05150, A0A290WRW9), thiG (CNX70_10670, A0A290WVD9)
  [ThiS sulfur-carrier protein]-C-terminal-Gly-aminoethanethioate + 2-iminoacetate + 1-deoxy-D-xylulose 5-phosphate = [ThiS sulfur-carrier protein]-C-terminal Gly-Gly + 2-[(2R,5Z)-2-carboxy-4-methylthiazol-5(2H)-ylidene]ethyl phosphate + 2 H2O + H(+) [RHEA:26297]
Other members. Genes: CNX70_25370 (A0A290X1X9), CNX70_05155 (A0A290X3T2)
